# Protein translocation > chloroplast > thylakoid membrane Sec1 translocation system > component SecA1

Organism: Erigeron canadensis
Source: MapMan bin assignment (PLAZA 5.0)

Genes assigned to this bin (1):
- ECA247G3754

Identifier: 23.1.5.1
Parent bin: Protein translocation > chloroplast > thylakoid membrane Sec1 translocation system
